Fructose and mannose metabolism - Candidatus Moanibacter tarae
KEGG pathway mtar00051
Organism: Candidatus Moanibacter tarae (Prokaryotes > Bacteria > Verrucomicrobiota > Moanibacter)
The steps and any description are KEGG's general ones. This genome's genes are matched to them by orthology.
Class: Metabolism > Carbohydrate metabolism

GDP-L-Fuc biosynthesis, GDP-Man => GDP-L-Fuc (module M01016, complete in this genome)
1. GDP-mannose => GDP-4-dehydro-6-deoxy-D-mannose. GDP-mannose <=> GDP-4-dehydro-6-deoxy-D-mannose + H2O (R00888, EC 4.2.1.47). Catalysed by GDPmannose 4,6-dehydratase: gmd_1 (DF168_00252), gmd_2 (DF168_01038).
2. GDP-4-dehydro-6-deoxy-D-mannose => GDP-L-fucose. GDP-L-fucose + NADP+ <=> GDP-4-dehydro-6-deoxy-D-mannose + NADPH + H+ (R05692, EC 1.1.1.271). Catalysed by GDP-L-fucose synthase: fcl (DF168_00253).

GDP-Man biosynthesis, Fru-6P => GDP-Man (module M01000, partly present)
1. D-Fructose 6-phosphate <=> D-Mannose 6-phosphate. D-Mannose 6-phosphate <=> D-Fructose 6-phosphate (R00772, EC 5.3.1.8). Catalysed by mannose-6-phosphate isomerase: gmuF (DF168_01948).
2. D-Mannose 6-phosphate <=> D-Mannose 1-phosphate. Reaction R01818. No gene is listed for this step.
3. D-Mannose 1-phosphate => GDP-mannose. GTP + D-Mannose 1-phosphate <=> Diphosphate + GDP-mannose (R00885, EC 2.7.7.13). Catalysed by mannose-1-phosphate guanylyltransferase: cugP (DF168_00224); mannose-1-phosphate guanylyltransferase: algA (DF168_00160).

Further reactions
- D-Fructose => D-Fructose 6-phosphate. ATP + D-Fructose <=> ADP + D-Fructose 6-phosphate (R00760, EC 2.7.1.4). Catalysed by fructokinase: pfkB (DF168_01848).
- D-Fructose 6-phosphate => D-Fructose 1,6-bisphosphate. ATP + D-Fructose 6-phosphate <=> ADP + D-Fructose 1,6-bisphosphate (R00756, EC 2.7.1.11). Catalysed by ATP-dependent phosphofructokinase / diphosphate-dependent phosphofructokinase: pfp (DF168_02031).
- D-Fructose 6-phosphate <=> D-Fructose 1,6-bisphosphate. Diphosphate + D-Fructose 6-phosphate <=> Orthophosphate + D-Fructose 1,6-bisphosphate (R00764, EC 2.7.1.90). Catalysed by ATP-dependent phosphofructokinase / diphosphate-dependent phosphofructokinase: pfp.
- D-Fructose 1,6-bisphosphate <=> D-Glyceraldehyde 3-phosphate. D-Fructose 1,6-bisphosphate <=> Glycerone phosphate + D-Glyceraldehyde 3-phosphate (R01068, EC 4.1.2.13). Catalysed by fructose-bisphosphate aldolase, class I: fda (DF168_01138).
- D-Glyceraldehyde 3-phosphate <=> Glycerone phosphate (R01015, EC 5.3.1.1). Catalysed by triosephosphate isomerase (TIM): tpiA (DF168_00867).
- D-Fructose 1-phosphate <=> Glycerone phosphate + D-Glyceraldehyde (R02568, EC 4.1.2.13). Catalysed by fructose-bisphosphate aldolase, class I: fda.
- L-Rhamnulose => L-Rhamnulose 1-phosphate. ATP + L-Rhamnulose <=> ADP + L-Rhamnulose 1-phosphate (R03014, EC 2.7.1.5). Catalysed by rhamnulokinase: rhaB (DF168_01885).
- L-Rhamnonate => 2-Dehydro-3-deoxy-L-rhamnonate. L-Rhamnonate <=> 2-Dehydro-3-deoxy-L-rhamnonate + H2O (R03774, EC 4.2.1.90). Catalysed by L-rhamnonate dehydratase: rhmD_1 (DF168_00699), rhmD_2 (DF168_00979).
- 2-Dehydro-3-deoxy-L-rhamnonate => 2,4-Diketo-3-deoxy-L-fuconate. 2-Dehydro-3-deoxy-L-rhamnonate + NAD+ <=> 2,4-Diketo-3-deoxy-L-fuconate + NADH + H+ (R11339, EC 1.1.1.401). Catalysed by 2-dehydro-3-deoxy-L-rhamnonate dehydrogenase (NAD+): LRA5 (DF168_00748).
- L-Sorbose => D-Sorbitol. D-Sorbitol + FAD <=> FADH2 + L-Sorbose (R02925, EC 1.1.99.21). Catalysed by D-sorbitol/glycerol dehydrogenase (acceptor) large subunit: polS_1 (DF168_00276).
- D-Sorbitol <=> D-Fructose. D-Sorbitol + NAD+ <=> D-Fructose + NADH + H+ (R00875, EC 1.1.1.14, 1.1.1.-). Catalysed by L-iditol 2-dehydrogenase: gutB_2 (DF168_02058); galactitol 2-dehydrogenase / sorbitol dehydrogenase: polS_1.
- alpha-D-Glucose <=> D-Fructose (R00878, EC 5.3.1.5). Catalysed by xylose isomerase: xylA (DF168_00460).
- Sorbitol 6-phosphate <=> Sorbose 1-phosphate. Sorbitol 6-phosphate + NADP+ <=> Sorbose 1-phosphate + NADPH + H+ (R03234, EC 1.1.1.-). Catalysed by L-sorbose 1-phosphate reductase: yggP (DF168_01447).
- L-Fuculose 1-phosphate => (S)-Lactaldehyde + Glycerone phosphate. L-Fuculose 1-phosphate <=> Glycerone phosphate + (S)-Lactaldehyde (R02262, EC 4.1.2.17). Catalysed by L-fuculose-phosphate aldolase: otnC (DF168_01884).
- D-Allose 6-phosphate <=> D-Allulose 6-phosphate (R09030, EC 5.3.1.6). Catalysed by ribose 5-phosphate isomerase B: rpiB (DF168_01479).
- L-Fucose => L-Fucono-1,5-lactone. L-Fucose + NAD+ <=> L-Fucono-1,5-lactone + NADH + H+ (R08926, EC 1.1.1.122). Catalysed by D-threo-aldose 1-dehydrogenase: iolS_1 (DF168_00002), fdh_1 (DF168_00386), pld1_1 (DF168_00657), fdh_2 (DF168_01305), pld1_2 (DF168_01325), pld1_3 (DF168_01638).
- L-Fucono-1,5-lactone => L-Fuconate. L-Fucono-1,5-lactone + H2O <=> L-Fuconate (R10689, EC 3.1.1.120). Catalysed by L-fucono-1,5-lactonase: DF168_01458, DF168_01831.

Modules complete in this genome
- GDP-L-Fuc biosynthesis, GDP-Man => GDP-L-Fuc (M01016)
